D-glucarate degradation in Amycolatopsis japonica

Class: Carbohydrate acid metabolism. Proteins placed by automatic annotation (unreviewed entries).

Sub-pathway: 2,5-dioxopentanoate from D-glucarate
Step 2 of 2: 5-dehydro-4-deoxyglucarate dehydratase (EC 4.2.1.41). Genes: AJAP_14515 (A0A075UTM2)
  5-dehydro-4-deoxy-D-glucarate + H(+) = 2,5-dioxopentanoate + CO2 + H2O [RHEA:24608]
